# Adrenergic signaling in cardiomyocytes - Pygoscelis adeliae (Adelie penguin)
KEGG pathway padl04261
Organism: Pygoscelis adeliae (Adelie penguin) (Eukaryotes > Animals > Birds > other Neoaves)
Projected from a reference pathway through KEGG orthologs, so not all of it need apply to this organism.
Only part of this genome's gene assignments is listed here.
Class: Organismal Systems > Circulatory system

Interactions and regulation (reference wiring, genes placed by orthology):
- L-Noradrenaline activates ADRB1 and ADRB2.
- ADRB1 activates GNAS.
- GNAS activates ADCY1 group (ADCY1, ADCY2, ADCY5, ADCY7, ADCY8, ADCY9).
- ADCY1 group activates RAPGEF3/RAPGEF4.
- RAPGEF3/RAPGEF4 activates MAPK12 group (MAPK12, MAPK11, MAPK13, MAPK14).
- ADRB2 activates GNAS and GNAI1 group (GNAI1, 103917177 [GNAI], 103924080 [GNAI], 103924081 [GNAI]).
- GNAI1 group activates MAPK1 and PIK3CG/PIK3R6/PIK3R5.
- PIK3CG/PIK3R6/PIK3R5 activates AKT3/AKT1/103916212 [AKT].
- L-Adrenaline activates ADRB1 and ADRB2.
- Isoproterenol activates ADRB1 and ADRB2.
- KCNK2 binds POPDC1/POPDC2/POPDC3.
- 3',5'-Cyclic AMP activates PRKACB and POPDC1/POPDC2/POPDC3.
- PRKACB activates ATP1A1 group (ATP1A1, ATP1B3, ATP1B1, ATP1B4), SLC9A1, KCNQ1/KCNE1/103917237 [KCNQ1], ATP2B1/ATP2B4/103921328 [ATP2B], SLC8A3/SLC8A1, SCN5A/SCN4B/103915646 [SCN5A], CACNA1C group (CACNA1C, CACNA1D, CACNA1S, CACNB2, CACNB4, CACNA2D1, CACNA2D2, CACNA2D3, CACNA2D4, CACNG1, CACNG2, CACNG3, CACNG4, CACNG5), RYR2, PLN and CREB1 group (CREB1, ATF2, ATF4, CREB3L1, CREB3L2, CREB5, 103926010 [CREB3]) by phosphorylation.
- PLN binds ATP2A2/103912910 [ATP2A].
- PPP2CB group (PPP2CB, PPP2CA, PPP2R2A, PPP2R2D, PPP2R2C, PPP2R2B, PPP2R3C, PPP2R3A, PPP2R3B, PPP2R5C, PPP2R5A, PPP2R5D, PPP2R5E) inhibits CACNA1C group and RYR2 by dephosphorylation.
- Calcium cation activates CALM1 group (CALM1, CALM2, CALML4, 103922825 [CALM]) and RYR2.
- CALM1 group activates CAMK2G/CAMK2A/CAMK2D.
- CAMK2G/CAMK2A/CAMK2D activates SCN5A/SCN4B/103915646 [SCN5A], CACNA1C group and RYR2 by phosphorylation.
- PPP1CB/PPP1CC inhibits CACNA1C group and RYR2 by dephosphorylation.
- Calcium cation binds TNNC1.
- TNNC1 binds TNNT2.
- TNNT2 dissociates from ACTC1/103925776 [ACTC1].
- ACTC1/103925776 [ACTC1] binds MYL2/MYL3/MYL4.
- PPP1CB/PPP1CC activates PLN by dephosphorylation.
- CREM inhibits BCL2 and CREB1 group.
- L-Noradrenaline activates ADRA1A/ADRA1B/ADRA1D.
- ADRA1A/ADRA1B/ADRA1D activates GNAQ.
- GNAQ activates PLCB4/PLCB1/PLCB2.
- PLCB4/PLCB1/PLCB2 activates Diacylglycerol and D-myo-Inositol 1,4,5-trisphosphate.
- Diacylglycerol activates PRKCA.
- PRKCA activates MAPK1.
- MAPK1 activates RPS6KA5.
- RPS6KA5 activates CREB1 group by phosphorylation.
- L-Adrenaline activates ADRA1A/ADRA1B/ADRA1D.
- AGT activates AGTR1/AGTR2.
- AGTR1/AGTR2 activates GNAQ.
- TPM1 group (TPM1, TPM2, TPM3, TPM4) binds ACTC1/103925776 [ACTC1].
- Calcium cation activates PRKCA.

Genes:
- ATP1A1 (103921389): sodium/potassium-transporting ATPase subunit alpha-1 [K01539; EC 7.2.2.13]
- ATP1B3 (103917878): sodium\/potassium-transporting ATPase subunit beta-3 isoform X1 [K01540]
- ATP1B1 (103922451): sodium\/potassium-transporting ATPase subunit beta-1 [K01540]
- ATP1B4 (103922692): LOW QUALITY PROTEIN: protein ATP1B4 [K01540]
- BCL2 (103919231): apoptosis regulator Bcl-2 [K02161]
- CALM1 (103912997): LOW QUALITY PROTEIN: calmodulin [K02183]
- CALM2 (103914306): calmodulin [K02183]
- CALML4 (103914806): calmodulin-like protein 4 [K02183]
- 103922825: calmodulin, striated muscle [K02183]
- PRKCA (103916720): protein kinase C alpha type [K02677; EC 2.7.11.13]
- ADRA1A (103913086): alpha-1A adrenergic receptor [K04135]
- ADRA1B (103912252): alpha-1B adrenergic receptor [K04136]
- ADRA1D (103923499): alpha-1D adrenergic receptor [K04137]
- ADRB1 (103918669): LOW QUALITY PROTEIN: beta-1 adrenergic receptor [K04141]
- ADRB2 (103912309): beta-2 adrenergic receptor [K04142]
- AGTR1 (103913836): type-1 angiotensin II receptor [K04166]
- AGTR2 (103923355): type-2 angiotensin II receptor [K04167]
- PRKACB (103925217): cAMP-dependent protein kinase catalytic subunit beta [K04345; EC 2.7.11.11]
- RAPGEF4 (103924207): rap guanine nucleotide exchange factor 4 isoform X1 [K04351]
- PPP2R2A (103913101): serine/threonine-protein phosphatase 2A 55 kDa regulatory subunit B alpha isoform [K04354]
- PPP2R2D (103918516): serine/threonine-protein phosphatase 2A 55 kDa regulatory subunit B delta isoform [K04354]
- PPP2R2C (103920951): protein phosphatase 2, regulatory subunit B, gamma [K04354]
- PPP2R2B (103923123): serine/threonine-protein phosphatase 2A 55 kDa regulatory subunit B beta isoform [K04354]
- MAPK1 (103922585): LOW QUALITY PROTEIN: mitogen-activated protein kinase 1 [K04371; EC 2.7.11.24]
- ATF4 (103915003): cyclic AMP-dependent transcription factor ATF-4 [K04374]
- PPP2CB (103913386): serine/threonine-protein phosphatase 2A catalytic subunit beta isoform [K04382; EC 3.1.3.16]
- PPP2CA (103915849): serine/threonine-protein phosphatase 2A catalytic subunit alpha isoform [K04382; EC 3.1.3.16]
- MAPK12 (103923636): mitogen-activated protein kinase 12 [K04441; EC 2.7.11.24]
- MAPK11 (103923637): mitogen-activated protein kinase 11 [K04441; EC 2.7.11.24]
- MAPK13 (103925940): mitogen-activated protein kinase 13 [K04441; EC 2.7.11.24]
- MAPK14 (103925963): mitogen-activated protein kinase 14 [K04441; EC 2.7.11.24]
- RPS6KA5 (103913080): ribosomal protein S6 kinase alpha-5 [K04445; EC 2.7.11.1]
- ATF2 (103924112): cyclic AMP-dependent transcription factor ATF-2 [K04450]
- AKT3 (103914586): RAC-gamma serine/threonine-protein kinase [K04456; EC 2.7.11.1]
- 103916212: LOW QUALITY PROTEIN: RAC-beta serine/threonine-protein kinase-like [K04456; EC 2.7.11.1]
- AKT1 (103919989): RAC-alpha serine/threonine-protein kinase isoform X1 [K04456; EC 2.7.11.1]
- CAMK2G (103915611): calcium/calmodulin-dependent protein kinase type II subunit gamma [K04515; EC 2.7.11.17]
- CAMK2A (103915821): calcium/calmodulin-dependent protein kinase type II subunit alpha [K04515; EC 2.7.11.17]
- CAMK2D (103926125): calcium/calmodulin-dependent protein kinase type II subunit delta [K04515; EC 2.7.11.17]
- 103917177: guanine nucleotide-binding protein G(i) subunit alpha [K04630]
- GNAI1 (103920595): guanine nucleotide-binding protein G(i) subunit alpha-1 [K04630]
- 103924080: guanine nucleotide-binding protein G(i) subunit alpha [K04630]
- 103924081: guanine nucleotide-binding protein G(i) subunit alpha [K04630]
- GNAS (103919293): guanine nucleotide-binding protein G(s) subunit alpha isoform X1 [K04632]
- GNAQ (103920383): guanine nucleotide-binding protein G(q) subunit alpha [K04634]
- SCN5A (103915628): voltage-gated sodium channel type V alpha [K04838]
- 103915646: voltage-gated sodium channel type V alpha [K04838]
- SCN4B (103921563): voltage-gated sodium channel type IV beta [K04848]
- CACNA1C (103924366): voltage-dependent calcium channel L type alpha-1C [K04850]
- CACNA1D (103925489): voltage-dependent calcium channel L type alpha-1D [K04851]
- CACNA1S (103913818): voltage-dependent calcium channel L type alpha-1S [K04857]
- CACNA2D1 (103920600): voltage-dependent calcium channel alpha-2/delta-1 [K04858]
- CACNA2D2 (103915105): voltage-dependent calcium channel alpha-2/delta-2 [K04859]
- CACNA2D3 (103925487): voltage-dependent calcium channel alpha-2/delta-3 [K04860]
- CACNA2D4 (103924497): voltage-dependent calcium channel alpha-2/delta-4 [K04861]
- CACNB2 (103922416): voltage-dependent calcium channel beta-2 [K04863]
- CACNB4 (103912670): voltage-dependent calcium channel beta-4 [K04865]
- CACNG1 (103916647): voltage-dependent calcium channel gamma-1 [K04866]
- CACNG2 (103924174): voltage-dependent calcium channel gamma-2 [K04867]
- CACNG3 (103921910): voltage-dependent calcium channel gamma-3 [K04868]
- CACNG4 (103916722): voltage-dependent calcium channel gamma-4 [K04869]
- CACNG5 (103916721): voltage-dependent calcium channel gamma-5 [K04870]
- KCNE1 (103920265): potassium voltage-gated channel Isk-related subfamily E member 1 [K04894]
- KCNK2 (103922112): potassium channel subfamily K member 2 [K04913]
- 103917237: potassium voltage-gated channel KQT-like subfamily member 1 [K04926]
- KCNQ1 (103920758): potassium voltage-gated channel KQT-like subfamily member 1 [K04926]
- RYR2 (103921270): ryanodine receptor 2 [K04962]
- SLC9A1 (103925878): sodium/hydrogen exchanger 1 [K05742]
- SLC8A3 (103918293): sodium\/calcium exchanger 3 isoform X1 [K05849]
- SLC8A1 (103925079): sodium\/calcium exchanger 1 [K05849]
- ATP2B1 (103914646): plasma membrane calcium-transporting ATPase 1 isoform X1 [K05850; EC 7.2.2.10]
- ATP2B4 (103919807): plasma membrane calcium-transporting ATPase 4 isoform X1 [K05850; EC 7.2.2.10]
- 103921328: plasma membrane calcium-transporting ATPase 2 [K05850; EC 7.2.2.10]
- PLN (103918353): cardiac phospholamban [K05852]
- 103912910: sarcoplasmic/endoplasmic reticulum calcium ATPase 3 [K05853; EC 7.2.2.10]
- ATP2A2 (103914555): sarcoplasmic/endoplasmic reticulum calcium ATPase 2 [K05853; EC 7.2.2.10]
- PLCB4 (103913124): 1-phosphatidylinositol 4,5-bisphosphate phosphodiesterase beta-4 isoform X1 [K05858; EC 3.1.4.11]
- PLCB1 (103913125): 1-phosphatidylinositol 4,5-bisphosphate phosphodiesterase beta-1 [K05858; EC 3.1.4.11]
- PLCB2 (103924964): 1-phosphatidylinositol 4,5-bisphosphate phosphodiesterase beta-2 isoform X1 [K05858; EC 3.1.4.11]
- TNNC1 (103915056): troponin C, slow skeletal and cardiac muscles [K05865]
- CREB1 (103923613): cyclic AMP-responsive element-binding protein 1 [K05870]
- PPP1CB (103914295): serine/threonine-protein phosphatase PP1-beta catalytic subunit [K06269; EC 3.1.3.16]
- PPP1CC (103914541): serine/threonine-protein phosphatase PP1-gamma catalytic subunit [K06269; EC 3.1.3.16]
- RAPGEF3 (103914893): Rap guanine nucleotide exchange factor 3 [K08014]
- ADCY1 (103916246): adenylate cyclase type 1 [K08041; EC 4.6.1.1]
- ADCY2 (103915154): adenylate cyclase type 2 [K08042; EC 4.6.1.1]
- ADCY5 (103919638): LOW QUALITY PROTEIN: adenylate cyclase type 5 [K08045; EC 4.6.1.1]
- ADCY7 (103913801): adenylate cyclase type 7 [K08047; EC 4.6.1.1]
- ADCY8 (103916382): LOW QUALITY PROTEIN: adenylate cyclase type 8 [K08048; EC 4.6.1.1]
- ADCY9 (103917604): adenylate cyclase type 9 [K08049; EC 4.6.1.1]
- CREB5 (103918402): cyclic AMP-responsive element-binding protein 5 [K09047]
- CREB3L1 (103921718): cyclic AMP-responsive element-binding protein 3-like protein 1 [K09048]
- CREB3L2 (103924510): cyclic AMP-responsive element-binding protein 3-like protein 2 [K09048]
- 103926010: cyclic AMP-responsive element-binding protein 3-like protein 3 [K09048]
- CREM (103918251): cAMP-responsive element modulator isoform X1 [K09052]
- TPM3 (103913884): tropomyosin 3 [K09290]
- AGT (103921248): angiotensinogen [K09821]
- MYL2 (103914543): myosin regulatory light chain 2, ventricular/cardiac muscle isoform isoform X1 [K10351]
- TPM1 (103921988): tropomyosin 1 [K10373]
- TPM2 (103926016): tropomyosin 2 [K10374]
- TPM4 (103912175): tropomyosin 4 [K10375]
- PPP2R3C (103913016): serine/threonine-protein phosphatase 2A regulatory subunit B'' subunit gamma [K11583]
- PPP2R3A (103916924): LOW QUALITY PROTEIN: serine/threonine-protein phosphatase 2A regulatory subunit B'' subunit alpha [K11583]
- PPP2R3B (103923035): serine/threonine-protein phosphatase 2A regulatory subunit B'' subunit beta isoform X1 [K11583]
- PPP2R5C (103920315): serine/threonine-protein phosphatase 2A 56 kDa regulatory subunit gamma isoform isoform X1 [K11584]
- PPP2R5A (103922101): serine/threonine-protein phosphatase 2A 56 kDa regulatory subunit alpha isoform [K11584]
- PPP2R5D (103923099): serine/threonine-protein phosphatase 2A 56 kDa regulatory subunit delta isoform [K11584]
- PPP2R5E (103924237): serine/threonine-protein phosphatase 2A 56 kDa regulatory subunit epsilon isoform isoform X1 [K11584]
- TNNT2 (103913806): troponin T, cardiac muscle [K12045]
- ACTC1 (103921934): actin, alpha cardiac muscle [K12314]
- 103925776: actin, alpha cardiac muscle [K12314]
- MYL3 (103924701): myosin light chain 3 [K12749]
- MYL4 (103913877): myosin light chain 4 [K12750]
- POPDC1 (103920237): blood vessel epicardial substance [K21108]
- PIK3CG (103920571): phosphatidylinositol 4,5-bisphosphate 3-kinase catalytic subunit gamma isoform [K21289; EC 2.7.1.153]
- PIK3R6 (103925339): phosphoinositide 3-kinase regulatory subunit 6 [K21290]
- PIK3R5 (103925359): phosphoinositide 3-kinase regulatory subunit 5 [K21290]
- POPDC2 (103921372): popeye domain-containing protein 2 [K26206]
- POPDC3 (103920239): popeye domain-containing protein 3 [K26207]
